EMBL GEMs Deinococcus puniceus DY1: Reactions with no subsystem
Organism: Deinococcus puniceus DY1
17 reactions and 13 genes.

1. L-alanine dehydrogenase (ALAD_syn), EC 1.4.1.1
   H+ + NADH + Ammonium + Pyruvate → L-Alanine + H2O + NAD+  (cytosol)
   Genes: WP_064014836.1

2. Biomass reaction (Growth)
   0.000215957 10-Formyltetrahydrofolate + 0.497466 L-Alanine + 0.000215957 S-Adenosyl-L-methionine + 0.286451 L-Arginine + 0.233442 L-Asparagine + 0.233442 L-Aspartate + 52.4155 ATP + 0.00504062 Calcium + 0.00504062 Chloride + 0.000557809 CoA + 9.68419e-05 Co2+ + 0.129292 CTP + 0.000686609 Cu2+ + 0.0886878 L-Cysteine + 0.0253397 DATP + 0.0261638 DCTP + 0.0261638 DGTP + 0.0253397 DTTP + 0.000215957 FAD + 0.00650293 Fe2+ + 0.00756142 Fe3+ + 0.254849 L-Glutamine + 0.254849 L-Glutamate + 0.59329 Glycine + 0.208303 GTP + 47.0666 H2O + 0.0917461 L-Histidine + 0.281354 L-Isoleucine + 0.189029 Potassium + 0.436303 L-Leucine + 0.332324 L-Lysine + 0.148832 L-Methionine + 0.00840103 Magnesium + 0.000215957 5,10-Methylenetetrahydrofolate + 0.000669178 Mn2+ + 9.68419e-05 Menaquinol 8 + 0.00177318 NAD+ + 0.000432883 NADP+ + 0.179414 L-Phenylalanine + 0.214074 L-Proline + 0.000215957 Pyridoxal 5'-phosphate + 0.000215957 Riboflavin + 0.208977 L-Serine + 0.004201 Sulfate + 0.000215957 5,6,7,8-Tetrahydrofolate + 0.000215957 Thiamine diphosphate + 0.245675 L-Threonine + 0.0550478 L-Tryptophan + 0.133541 L-Tyrosine + 0.0968419 Undecaprenyl-diphospho-N-acetylmuramoyl-(N-acetylglucosamine)-L-ala-D-glu-meso-2,6-diaminopimeloyl-D-ala-D-ala + 0.139553 UTP + 0.409798 L-Valine + 0.000330231 Zinc → 52.2462 ADP + 52.2462 H+ + 52.242 Phosphate + 0.749462 Diphosphate  (cytosol)

3. Alcohol dehydrogenase (propanol) (ALCD3), EC 1.1.1.202
   NAD+ + 1-Propanol ⇌ H+ + NADH + Propanal  (cytosol)
   Genes: WP_064014163.1

4. Arsenate reductase (thioredoxin) (ASR2), EC 1.20.4.4
   Arsenate + Reduced thioredoxin → Arsenite + H2O + Oxidized thioredoxin  (cytosol)
   Genes: WP_064015050.1

5. Cysteine transaminase irreversible (CYSTAi), EC 2.6.1.3
   L-Glutamate + Mercaptopyruvate → 2-Oxoglutarate + L-Cysteine  (cytosol)

6. SCYSSL (SCYSSL_1)
   2 Reduced glutathione + S-Sulfo-L-cysteine ⇌ L-Cysteine + Oxidized glutathione + H+ + Sulfite  (cytosol)

7. O succinylhomoserine lyase  L cysteine (SHSL1_1)
   L-Cysteine + O-Succinyl-L-homoserine → H+ + Succinate + L Cystathionine  (cytosol)

8. Cystathionine g lyase (CYSTGL_1)
   H2O + L Cystathionine → 2-Oxobutanoate + L-Cysteine + Ammonium  (cytosol)
   Genes: WP_064014512.1

9. 3 hydroxyacyl CoA dehydratase  3 hydroxydodecanoyl CoA (ECOAH5_2)
   (S)-3-Hydroxydodecanoyl-CoA ⇌ H2O + Trans Dodec 2 enoyl CoA  (cytosol)
   Genes: WP_064013489.1 or WP_064013915.1

10. Carboxylic acid dissociation (H2CO3D2)
   H+ + Bicarbonate ⇌ Carbonic acid  (cytosol)

11. 3 hydroxyacyl CoA dehydrogenase  acetoacetyl CoA (HACD1_2)
   Acetoacetyl-CoA + H+ + NADH ⇌ NAD+ + S 3 Hydroxybutyryl CoA  (cytosol)
   Genes: WP_064015168.1 or WP_064015854.1

12. 3 hydroxyacyl CoA dehydratase  3 hydroxybutanoyl CoA (ECOAH1_2)
   S 3 Hydroxybutyryl CoA ⇌ Crotonoyl-CoA + H2O  (cytosol)
   Genes: WP_064013489.1 or WP_064013915.1

13. IMP cyclohydrolase (ICH), EC 3.5.4.10
   5-Formamido-1-(5-phospho-D-ribosyl)imidazole-4-carboxamide → H2O + IMP  (cytosol)
   Genes: WP_064015453.1

14. Acetohydroxy acid isomeroreductase (KARA1i), EC 1.1.1.86
   (S)-2-Acetolactate + H+ + NADPH → (R)-2,3-Dihydroxy-3-methylbutanoate + NADP+  (cytosol)
   Genes: WP_064014255.1

15. Phosphoglycerate kinase (PGK_1)
   3-Phospho-D-glyceroyl phosphate + ADP ⇌ 3-Phospho-D-glycerate + ATP  (cytosol)
   Genes: WP_064014642.1

16. Phosphoglycerate mutase (PGM_1), EC 5.4.2.12
   3-Phospho-D-glycerate ⇌ D-Glycerate 2-phosphate  (cytosol)
   Genes: WP_064014447.1

17. PPGKr, EC 3.1.3.9
   D-Glucose 6-phosphate + H2O → D-Glucose + Phosphate  (cytosol)
   Genes: WP_064014074.1